# Photosynthesis > photophosphorylation > ATP synthase complex

Organism: Glycine max
Source: MapMan bin assignment (PLAZA 5.0)

Photosynthesis > photophosphorylation > ATP synthase complex > membrane CF0 subcomplex (4):
Glyma.06G229000, Glyma.12G231900, LOC100527009, LOC100817028

Photosynthesis > photophosphorylation > ATP synthase complex > peripheral CF1 subcomplex (7):
- ATPC (ATP synthase gamma chain, chloroplastic)
- Glyma.02G184000
- LOC100797290 (ATP synthase gamma chain, chloroplastic)
- LOC100797879 (ATP synthase gamma chain, chloroplastic)
- LOC100815063 (ATP synthase delta chain, chloroplastic)
- LOC100819224 (ATP synthase delta chain, chloroplastic)
- LOC121173224 (ATP synthase subunit alpha, chloroplastic-like)

Photosynthesis > photophosphorylation > ATP synthase complex > assembly (5):
BFA3, LOC100780966, LOC100781931, LOC100791812, LOC100807942

Identifier: 1.1.9
Parent bin: Photosynthesis > photophosphorylation
Child terms with annotated genes: Photosynthesis > photophosphorylation > ATP synthase complex > membrane CF0 subcomplex (4); Photosynthesis > photophosphorylation > ATP synthase complex > peripheral CF1 subcomplex (7); Photosynthesis > photophosphorylation > ATP synthase complex > assembly (5)
